CDP-diacylglycerol biosynthesis in Gordonia jinghuaiqii

Class: Phospholipid metabolism. Proteins placed by automatic annotation (unreviewed entries).

Sub-pathway: CDP-diacylglycerol from sn-glycerol 3-phosphate
Step 3 of 3: phosphatidate cytidylyltransferase (EC 2.7.7.41). Genes: H1R19_10165 (A0A7D7RT20)
  a 1,2-diacyl-sn-glycero-3-phosphate + CTP + H(+) = a CDP-1,2-diacyl-sn-glycerol + diphosphate [RHEA:16229]
